# Solute transport > carrier-mediated transport > TOC superfamily

Organism: Acer truncatum
Source: MapMan bin assignment (PLAZA 5.0)

Solute transport > carrier-mediated transport > TOC superfamily > sugar efflux transporter (SWEET) (19):
Atru.chr1.255, Atru.chr1.257, Atru.chr1.261, Atru.chr1.505, Atru.chr10.1468, Atru.chr11.2391, Atru.chr11.2393, Atru.chr13.132, Atru.chr13.1544, Atru.chr13.1680, Atru.chr2.1249, Atru.chr5.1262, Atru.chr5.2969, Atru.chr6.1876, Atru.chr6.1995, Atru.chr6.2195, Atru.chr9.1945, Atru.chr9.1948, Atru.chr9.2448

Solute transport > carrier-mediated transport > TOC superfamily > transport protein (TSUP) (13):
- Atru.chr1.3320
- Atru.chr1.3321
- Atru.chr1.3322
- Atru.chr1.3327
- Atru.chr1.3329
- Atru.chr1.3330
- Atru.chr10.2108
- Atru.chr10.2110
- Atru.chr3.558
- Atru.chr7.2157
- Atru.chr7.2158
- Atru.chr7.2159
- Atru.chr8.1693

Solute transport > carrier-mediated transport > TOC superfamily > transport protein (NiCoT) (1):
Atru.chr5.3322

Identifier: 24.2.6
Parent bin: Solute transport > carrier-mediated transport
Child terms with annotated genes: Solute transport > carrier-mediated transport > TOC superfamily > sugar efflux transporter (SWEET) (19); Solute transport > carrier-mediated transport > TOC superfamily > transport protein (TSUP) (13); Solute transport > carrier-mediated transport > TOC superfamily > transport protein (NiCoT) (1)
